Organism: Arabidopsis thaliana
Source: MapMan bin assignment (Mercator4 X4, Ensembl Plants 39)

Histones (38):
AT1G06760 AT1G07660 AT1G07820 AT1G08170 AT1G09200 AT1G13370 AT1G75600 AT2G28720 AT2G30620 AT2G37470 AT3G09480 AT3G27360 AT3G45930 AT3G46320 AT3G53650 AT4G40030 AT4G40040 AT5G02570 AT5G10390 AT5G12910 AT5G59690 AT5G59970 AT5G65360 HIS1-3 HIS4
HTA11 HTA12 HTA13 HTA2 HTA4 HTA6 HTA8 HTB1 HTB2 HTB4 HTR11 MGH3 RAT5

Histone chaperone activities (15):
GTB1, ASF1B, AT1G63210, GTC2, NAP1;1, AT4G37210, NFC5, HIRA, NAP1;4, FAS1, MSI3, NAP1;2, FAS2, SPT16, SGA2

Histone modifications (115):
- AT3G52250 (Duplicated homeodomain-like superfamily protein)
- RING1A (RING 1A)
- SUVR5 (histone-lysine N-methyltransferase SUVR5)
- CLF (SET domain-containing protein)
- SUVH5 (SU(VAR)3-9 homolog 5)
- HDT4 (histone deacetylase-related / HD-like protein)
- MEA (SET domain-containing protein)
- HDA08 (histone deacetylase 8)
- HAC5 (histone acetyltransferase of the CBP family 5)
- SUVR1 (histone-lysine N-methyltransferase SUVR2-like protein)
- AT5G18190 (Protein kinase family protein)
- SHL1 (PHD finger family protein / bromo-adjacent homology (BAH) domain-containing protein)
- SDG35 (SET domain protein 35)
- AT1G11950 (Transcription factor jumonji (jmjC) domain-containing protein)
- SUVH6 (SU(VAR)3-9 homolog 6)
- VRN5 (Fibronectin type III domain-containing protein)
- AT4G16810 (VEFS-Box of polycomb protein)
- SDG38 (SET domain protein 38)
- AT3G23060 (RING/U-box superfamily protein)
- HDA2 (histone deacetylase 2)
- AT3G03930 (kinase-like protein)
- hda10 (histone deacetylase 10)
- Haspin (Protein kinase superfamily protein)
- PRMT1A (protein arginine methyltransferase 1A)
- SWN (SET domain-containing protein)
- HD1 (histone deacetylase 1)
- B160 (protein B160)
- JMJ18 (Transcription factor jumonji (jmj) family protein / zinc finger (C5HC2 type) family protein)
- TRB2 (Homeodomain-like/winged-helix DNA-binding family protein)
- PRMT4B (protein arginine methyltransferase 4B)
- SUVR2 (SET-domain containing protein lysine methyltransferase family protein)
- AT3G03140 (Tudor/PWWP/MBT superfamily protein)
- SUVH3 (histone-lysine N-methyltransferase, H3 lysine-9 specific SUVH3-like protein)
- AT1G09060 (JmjC domain protein JMJ24)
- REF6 (relative of early flowering 6)
- AT2G38950 (Transcription factor jumonji (jmj) family protein / zinc finger (C5HC2 type) family protein)
- AT5G63080 (2-oxoglutarate (2OG) and Fe(II)-dependent oxygenase superfamily protein)
- AT5G19950 (tudor domain protein (DUF1767))
- HAC1 (histone acetyltransferase of the CBP family 1)
- ATXR5 (TRITHORAX-RELATED PROTEIN 5)
- VIN3 (Fibronectin type III domain-containing protein)
- BLI (BLISTER)
- AT1G62310 (transcription factor jumonji (jmjC) domain-containing protein)
- HDA7 (histone deacetylase7)
- SDG14 (SET domain protein 14)
- HDA05 (histone deacetylase 5)
- TRB1 (telomere repeat binding factor 1)
- JMJD5 (2-oxoglutarate (2OG) and Fe(II)-dependent oxygenase superfamily protein)
- FLD (protein FLOWERING locus D-like protein)
- VRN2 (VEFS-Box of polycomb protein)
- DRIP2 (DREB2A-interacting protein 2)
- WDR5b (Transducin/WD40 repeat-like superfamily protein)
- PRMT4A (protein arginine methyltransferase 4A)
- SUVH7 (histone-lysine N-methyltransferase, H3 lysine-9 specific SUVH3-like protein)
- TRB3 (telomere repeat binding factor 3)
- AT3G03940 (Protein kinase family protein)
- AT1G75060 (histone deacetylase complex subunit)
- SDG2 (SET domain protein 2)
- HAM2
- SUVH2 (SU(VAR)3-9 homolog 2)
- DRIP1 (DREB2A-interacting protein 1)
- TFL2 (uncharacterized protein)
- AT1G19330 (histone deacetylase complex subunit)
- EBS (PHD finger family protein / bromo-adjacent homology (BAH) domain-containing protein)
- AT4G04260 (Bromo-adjacent homology (BAH) domain-containing protein)
- HD2B (histone deacetylase 2B)
- FIS2 (VEFS-Box of polycomb protein)
- AUR3 (ataurora3)
- JMJ14 (JUMONJI 14)
- HAC12 (histone acetyltransferase of the CBP family 12)
- LDL3 (LSD1-like 3)
- SDG25 (SET domain protein 25)
- ASHH4 (histone-lysine N-methyltransferase ASHH4)
- SNL6 (paired amphipathic helix Sin3-like protein)
- AT1G51745 (Tudor/PWWP/MBT superfamily protein)
- HDA3 (histone deacetylase 3)
- VEL1 (vernalization5/VIN3-like protein)
- EMF2 (VEFS-Box of polycomb protein)
- AT3G21295 (Tudor/PWWP/MBT superfamily protein)
- AUR2 (ataurora2)
- SRT2 (sirtuin 2)
- AT5G08450 (zinc finger CCCH domain protein)
- ASHH1 (SET domain group 26)
- SDG16 (SET domain protein 16)
- SAP18 (SIN3 associated polypeptide P18)
- MEE27 (Transcription factor jumonji (jmj) family protein / zinc finger (C5HC2 type) family protein)
- SDG21 (SET domain group 21)
- HDA15 (histone deacetylase 15)
- SUVH4 (histone-lysine N-methyltransferase, H3 lysine-9 specific SUVH4-like protein)
- AT2G25760 (Protein kinase family protein)
- hda17 (histone deacetylase 17)
- SNL4 (SIN3-like 4)
- EFS (histone-lysine N-methyltransferase)
- ASHH3 (histone-lysine N-methyltransferase ASHH3)
- HDA18 (histone deacetylase of the RPD3/HDA1 superfamily 18)
- HD2C (histone deacetylase 2C)
- SUVH1 (SU(VAR)3-9 homolog 1)
- VEL2 (vernalization5/VIN3-like protein)
- HAC4 (histone acetyltransferase of the CBP family 4)
- HAC2 (histone acetyltransferase of the CBP family 2)
- AT5G46910 (Transcription factor jumonji (jmj) family protein / zinc finger (C5HC2 type) family protein)
- SUVH9 (SU(VAR)3-9 homolog 9)
- PKDM7D (Transcription factor jumonji (jmj) family protein / zinc finger (C5HC2 type) family protein)
- AT4G00990 (Transcription factor jumonji (jmjC) domain-containing protein)
- RING1B (RING 1B)
- SNL1 (SIN3-like 1)
- SNL5 (SIN3-like 5)
- AT1G63490 (transcription factor jumonji (jmjC) domain-containing protein)
- AT1G02740 (MRG family protein)
- SNL2 (SIN3-like 2)
- SUVR4 (SET-domain containing protein lysine methyltransferase family protein)
- EMF1 (embryonic flower 1 (EMF1))
- SDG20 (SET domain protein 20)
- SNL3 (SIN3-like 3)
- IBM1 (Transcription factor jumonji (jmjC) domain-containing protein)

Remodeling complexes (41):
- PKL
- AT2G40770 (RING-finger, DEAD-like helicase, PHD and SNF2 domain-containing protein)
- AT5G07810 (SNF2 domain-containing protein / helicase domain-containing protein / HNH endonuclease domain-containing protein)
- RAD54 (DNA repair/recombination protein)
- AT1G05120 (Helicase protein with RING/U-box domain-containing protein)
- AT3G16600 (SNF2 domain-containing protein / helicase domain-containing protein / zinc finger protein-like protein)
- AT2G47210 (myb-like transcription factor family protein)
- AT1G02670 (P-loop containing nucleoside triphosphate hydrolases superfamily protein)
- AT5G05130 (DNA/RNA helicase protein)
- EDA16 (SNF2 domain-containing protein / helicase domain-containing protein / zinc finger protein-like protein)
- CHR18
- SWC2 (DNA binding protein SWC2)
- AT3G54460 (SNF2 domain-containing protein / helicase domain-containing protein / F-box family protein)
- CHR23 (homeotic protein regulator)
- CHR8
- PIE1 (SNF2 domain-containing protein / helicase domain-containing protein)
- AT3G01890 (SWIB/MDM2 domain superfamily protein)
- DRD1 (SNF2 domain-containing protein / helicase domain-containing protein)
- AT1G11100 (SNF2 domain-containing protein / helicase domain-containing protein / zinc finger protein-like protein)
- SWI3A (SWITCH/sucrose nonfermenting 3A)
- ASG3 (SNF2 domain-containing protein / helicase domain-containing protein)
- AT3G49830 (P-loop containing nucleoside triphosphate hydrolases superfamily protein)
- PKR2
- ARP4 (actin-related protein 4)
- CHR11 (chromatin-remodeling protein 11)
- BSH (transcription regulatory protein SNF5, putative (BSH))
- CHR4
- CHB3 (DNA-binding family protein)
- ATRX (P-loop containing nucleoside triphosphate hydrolases superfamily protein)
- CHC1 (SWIB/MDM2 domain superfamily protein)
- AT3G20010 (SNF2 domain-containing protein / helicase domain-containing protein / zinc finger protein-like protein)
- INO80 (DNA helicase INO80-like protein)
- AT1G50410 (SNF2 domain-containing protein / helicase domain-containing protein / zinc finger protein-like protein)
- CHR24
- SWI3B (switch subunit 3)
- RGD3 (ROOT GROWTH DEFECTIVE 3)
- SWI3C (SWITCH/sucrose nonfermenting 3C)
- CHR17
- CHR5
- SYD (P-loop containing nucleoside triphosphate hydrolases superfamily protein)
- BRM (transcription regulatory protein SNF2)

DNA methylation (49):
AGO1, AGO10, AGO2, AGO3, AGO4, AGO5, AGO6, AGO9, AT1G20870, AT1G54840, AT4G01180, AT4G01780, AT4G08990, AT4G24970, AT4G36270, AT5G13130, AT5G21030, AT5G50780, AT5G59390, CMT1, CMT2, CMT3, CRH1, CRT1, DME,
DML1, DML2, DML3, DMS11, DMS3, DMT2, DRD1, DRM1, DRM2, FDM1, FDM2, FDM3, FDM4, FDM5, IDN2, KTF1, MBD7, MEE57, MET1, RDM1, ROS4, SGS3, SUVH2, SUVH9

MapMan bin: Chromatin organisation
Identifier: 12
Child terms with annotated genes: Chromatin organisation > histones (38); Chromatin organisation > histone chaperone activities (15); Chromatin organisation > histone modifications (115); Chromatin organisation > chromatin remodeling complexes (41); Chromatin organisation > DNA methylation (49)
